Organism: Selaginella moellendorffii
Source: MapMan bin assignment (PLAZA 5.0)

Genes assigned to this bin (23):
SMO118G0187, SMO119G0321, SMO139G0140, SMO140G0036, SMO143G0009, SMO143G0072, SMO157G0010, SMO174G0198, SMO196G0072, SMO196G0207, SMO196G0210, SMO347G0177, SMO353G0108, SMO356G0743, SMO364G0137, SMO364G0398, SMO364G0420, SMO364G0574, SMO364G0770, SMO364G0787, SMO367G0423, SMO367G1150, SMO367G1180

MapMan bin: Cell wall organisation > pectin > homogalacturonan > modification and degradation > pectin methylesterase
Identifier: 21.3.1.2.1
Parent bin: Cell wall organisation > pectin > homogalacturonan > modification and degradation
